Cell wall biosynthesis in Helicobacter bilis WiWa
Subsystem of AGORA2 Helicobacter bilis WiWa, a genome-scale metabolic model of Helicobacter bilis WiWa, version 2.01. It holds 35 reactions and 25 genes.
Reactions are grouped by the subsystem they have in other AGORA2 strains.

1. R07384
   CMP + 2 proton + Plasmenylethanolamine ⇌ 1-Alkenyl-2-acylglycerol + CDP-ethanolamine(1-)  (cytoplasm)
   Genes: mraY or C826_RS00245

2. Ethanolamine ammonia-lyase, EC 4.3.1.7
   Ethanolamine → Acetaldehyde + Ammonium  (cytoplasm)
   Genes: purB or C826_RS05735

3. glucosamine-1-phosphate N-acetyltransferase, EC 2.3.1.157
   Acetyl-CoA + D-Glucosamine 1-phosphate → N-Acetyl-D-glucosamine 1-phosphate + Coenzyme A + proton  (cytoplasm)
   Genes: 1235804.3.1017_5_4.peg

4. glutamine synthetase (uaaAgld), EC 6.3.1.2
   ATP + Ammonium + Undecaprenyl-diphospho-N-acetylmuramoyl-(N-acetylglucosamine)-L-alanyl-D-glutamyl-L-lysyl-D-alanyl-D-alanine → ADP + proton + hydrogenphosphate + Undecaprenyl-diphospho-N-acetylmuramoyl-(N-acetylglucosamine)-L-alanyl-D-glutaminyl-L-lysyl-D-alanyl-D-alanine  (cytoplasm)
   Genes: C826_RS04360

5. Hexadecanoyl(palmitoyl)-glycerol-3-phosphate O-acyltransferase
   Glycerol 3-phosphate + fa6coa,Iso-C16:0 CoA Isohexadecanoyl-CoA ⇌ 1-hexadecanoyl-sn-glycerol 3-phosphate + Coenzyme A  (cytoplasm)
   Genes: plsY or (C826_RS06335 and C826_RS03595)

6. phosphoglucosamine mutase, EC 5.4.2.10
   D-Glucosamine 1-phosphate ⇌ D-Glucosamine 6-phosphate  (cytoplasm)
   Genes: 1235804.3.130_3.peg or 1235804.3.437_3.peg

7. Stearoyl-glycerol-3-phosphate O-acyltransferase
   Glycerol 3-phosphate + Stearoyl-CoA (n-C18:0CoA) → 1-octadecanoyl-sn-glycerol 3-phosphate + Coenzyme A  (cytoplasm)
   Genes: plsY or (C826_RS03595 and C826_RS06335)

8. Tetradecanoyl-CoA(myristoyl)-glycerol-3-phosphate O-acyltransferase
   Glycerol 3-phosphate + Tetradecanoyl-CoA (n-C14:0CoA) ⇌ 1-tetradecanoyl-sn-glycerol 3-phosphate + Coenzyme A  (cytoplasm)
   Genes: plsY or (C826_RS03595 and C826_RS06335)

9. DTDP-4-Dehydrorhamnose 3, 5-Epimerase, EC 5.1.3.13
   dTDP-4-dehydro-6-deoxy-alpha-D-glucose(2-) → dTDP-4-dehydro-6-deoxy-L-mannose(2-)  (cytoplasm)

10. myristoyl-lipoteichoic acid synthesis (n=24), linked, N-acetylglucosamine substituted, EC 2.7.8.-
   Myristoyllipoteichoic acid (n=24), linked, unsubstituted + 24 UDP-N-acetyl-alpha-D-glucosamine(2-) ⇌ 24 proton + Myristoyllipoteichoic acid (n=24), linked, N-acetyl-D-glucosamine + 24 UDP  (cytoplasm)
   Genes: C826_RS05785

11. palmitoyl-lipoteichoic acid synthesis (n=24), linked, N-acetylglucosamine substituted, EC 2.7.8.-
   Palmitoyllipoteichoic acid (n=24), linked, unsubstituted + 24 UDP-N-acetyl-alpha-D-glucosamine(2-) ⇌ 24 proton + Palmitoyllipoteichoic acid (n=24), linked, N-acetyl-D-glucosamine + 24 UDP  (cytoplasm)
   Genes: C826_RS05785

12. stearoyl-lipoteichoic acid synthesis (n=24), linked, N-acetylglucosamine substituted, EC 2.7.8.-
   Stearoyllipoteichoic acid (n=24), linked, unsubstituted + 24 UDP-N-acetyl-alpha-D-glucosamine(2-) ⇌ 24 proton + Stearoyllipoteichoic acid (n=24), linked, N-acetyl-D-glucosamine + 24 UDP  (cytoplasm)
   Genes: C826_RS05785

13. anteisopentadecanoyl-lipoteichoic acid synthesis (n=24), linked, N-acetylglucosamine substituted, EC 2.7.8.-
   Anteisopentadecanoyllipoteichoic acid (n=24), linked, unsubstituted + 24 UDP-N-acetyl-alpha-D-glucosamine(2-) ⇌ Anteisopentadecanoyllipoteichoic acid (n=24), linked, N-acetyl-D-glucosamine + 24 proton + 24 UDP  (cytoplasm)
   Genes: C826_RS05785

14. anteisoheptadecanoyl-lipoteichoic acid synthesis (n=24), linked, N-acetylglucosamine substituted, EC 2.7.8.-
   Anteisoheptadecanoyllipoteichoic acid (n=24), linked, unsubstituted + 24 UDP-N-acetyl-alpha-D-glucosamine(2-) ⇌ Anteisoheptadecanoyllipoteichoic acid (n=24), linked, N-acetyl-D-glucosamine + 24 proton + 24 UDP  (cytoplasm)
   Genes: C826_RS05785

15. isotetradecanoyl-lipoteichoic acid synthesis (n=24), linked, N-acetylglucosamine substituted, EC 2.7.8.-
   Isotetradecanoyllipoteichoic acid (n=24), linked, unsubstituted + 24 UDP-N-acetyl-alpha-D-glucosamine(2-) ⇌ 24 proton + Isotetradecanoyllipoteichoic acid (n=24), linked, N-acetyl-D-glucosamine + 24 UDP  (cytoplasm)
   Genes: C826_RS05785

16. isopentadecanoyl-lipoteichoic acid synthesis (n=24), linked, N-acetylglucosamine substituted, EC 2.7.8.-
   Isopentadecanoyllipoteichoic acid (n=24), linked, unsubstituted + 24 UDP-N-acetyl-alpha-D-glucosamine(2-) ⇌ 24 proton + Isopentadecanoyllipoteichoic acid (n=24), linked, N-acetyl-D-glucosamine + 24 UDP  (cytoplasm)
   Genes: C826_RS05785

17. isohexadecanoyl-lipoteichoic acid synthesis (n=24), linked, N-acetylglucosamine substituted, EC 2.7.8.-
   Isohexadecanoyllipoteichoic acid (n=24), linked, unsubstituted + 24 UDP-N-acetyl-alpha-D-glucosamine(2-) ⇌ 24 proton + Isohexadecanoyllipoteichoic acid (n=24), linked, N-acetyl-D-glucosamine + 24 UDP  (cytoplasm)
   Genes: C826_RS05785

18. isoheptadecanoyl-lipoteichoic acid synthesis (n=24), linked, N-acetylglucosamine substituted, EC 2.7.8.-
   Isoheptadecanoyllipoteichoic acid (n=24), linked, unsubstituted + 24 UDP-N-acetyl-alpha-D-glucosamine(2-) ⇌ 24 proton + Isoheptadecanoyllipoteichoic acid (n=24), linked, N-acetyl-D-glucosamine + 24 UDP  (cytoplasm)
   Genes: C826_RS05785

19. UDP-N-acetylenolpyruvoylglucosamine reductase, EC 1.1.1.158
   proton + Nicotinamide adenine dinucleotide phosphate - reduced + UDP-N-acetyl-3-O-(1-carboxyvinyl)-D-glucosamine → Nicotinamide adenine dinucleotide phosphate + UDP-N-acetylmuramate  (cytoplasm)
   Genes: C826_RS05200 or M1L96_RS11010

20. UDP-N-acetylmuramoyl-L-alanine synthetase, EC 6.3.2.8
   L-alanine + ATP + UDP-N-acetylmuramate → ADP + proton + hydrogenphosphate + UDP-N-acetylmuramoyl-L-alanine  (cytoplasm)
   Genes: C826_RS06845 or bioD

21. UDP-N-acetylmuramoyl-L-alanyl-D-glutamate synthetase, EC 6.3.2.9
   ATP + D-Glutamate + UDP-N-acetylmuramoyl-L-alanine → ADP + proton + hydrogenphosphate + UDP-N-acetylmuramoyl-L-alanyl-D-glutamate  (cytoplasm)
   Genes: C826_RS07440

22. UDP-N-acetylmuramoyl-L-alanyl-D-glutamate:L-lysine ligase
   ATP + L-lysine + UDP-N-acetylmuramoyl-L-alanyl-D-glutamate ⇌ ADP + proton + hydrogenphosphate + UDP-N-acetylmuramoyl-L-alanyl-alpha-D-glutamyl-L-lysine  (cytoplasm)
   Genes: C826_RS02845 or M1L96_RS06305

23. UDP-N-acetylmuramoyl-L-alanyl-D-glutamyl-meso-2,6-diaminopimelate synthetase, EC 6.3.2.13
   meso-2,6-Diaminoheptanedioate + ATP + UDP-N-acetylmuramoyl-L-alanyl-D-glutamate → ADP + proton + hydrogenphosphate + UDP-N-acetylmuramoyl-L-alanyl-D-gamma-glutamyl-meso-2,6-diaminopimelate  (cytoplasm)
   Genes: C826_RS07380

24. UDP-N-acetylmuramoyl-L-alanyl-D-glutamyl-meso-2,6-diaminopimeloyl-D-alanyl-D-alanine synthetase, EC 6.3.2.15
   D-Alanyl-D-alanine + ATP + UDP-N-acetylmuramoyl-L-alanyl-D-gamma-glutamyl-meso-2,6-diaminopimelate → ADP + proton + hydrogenphosphate + UDP-N-acetylmuramoyl-L-alanyl-D-glutamyl-meso-2,6-diaminopimeloyl-D-alanyl-D-alanine  (cytoplasm)

25. phospho-N-acetylmuramoyl-pentapeptide-transferase (meso-2,6-diaminopimelate), EC 2.7.8.13
   Undecaprenyl phosphate + UDP-N-acetylmuramoyl-L-alanyl-D-glutamyl-meso-2,6-diaminopimeloyl-D-alanyl-D-alanine → Undecaprenyl-diphospho-N-acetylmuramoyl-L-alanyl-D-glutamyl-meso-2,6-diaminopimeloyl-D-alanyl-D-alanine + UMP  (cytoplasm)
   Genes: C826_RS00245 or mraY

26. UDP-N-acetylglucosamine-N-acetylmuramyl-(pentapeptide)pyrophosphoryl-undecaprenol N-acetylglucosamine transferase, EC 2.4.1.227
   UDP-N-acetyl-alpha-D-glucosamine(2-) + Undecaprenyl-diphospho-N-acetylmuramoyl-L-alanyl-D-glutamyl-meso-2,6-diaminopimeloyl-D-alanyl-D-alanine → proton + Undecaprenyl-diphospho-N-acetylmuramoyl-(N-acetylglucosamine)-L-ala-D-glu-meso-2,6-diaminopimeloyl-D-ala-D-ala + UDP  (cytoplasm)
   Genes: C826_RS08630 or M1L96_RS07750

27. glutamine synthetase (uaagmda), EC 6.3.1.2
   ATP + Ammonium + Undecaprenyl-diphospho-N-acetylmuramoyl-(N-acetylglucosamine)-L-ala-D-glu-meso-2,6-diaminopimeloyl-D-ala-D-ala → ADP + proton + hydrogenphosphate + Undecaprenyl-diphospho-N-acetylmuramoyl-(N-acetylglucosamine)-L-alanyl-D-glutaminyl-meso-2,6-diaminopimeloyl-D-alanyl-D-alanine  (cytoplasm)
   Genes: C826_RS04360

28. Peptidoglycan subunit synthesis
   Peptidoglycan polymer (n-1 subunits) + proton + Undecaprenyl-diphospho-N-acetylmuramoyl-(N-acetylglucosamine)-L-ala-D-glu-meso-2,6-diaminopimeloyl-D-ala-D-ala → Peptidoglycan polymer (n subunits) + Carbon dioxide + Undecaprenyl diphosphate  (cytoplasm)
   Genes: C826_RS08665

29. undecaprenyl-diphosphatase, EC 3.6.1.27
   Water + Undecaprenyl diphosphate → proton + hydrogenphosphate + Undecaprenyl phosphate  (cytoplasm)

30. UDP-N-acetylglucosamine:undecaprenylphosphate N-acetylglucosamine -1-phosphate transferase, EC 2.7.8.33
   UDP-N-acetyl-alpha-D-glucosamine(2-) + Undecaprenyl phosphate → UMP + Undecaprenyl diphospho N-acetyl-glucosamine  (cytoplasm)
   Genes: C826_RS05785

31. phospho-N-acetylmuramoyl-pentapeptide-transferase (gamma-glutamate), EC 2.7.8.13
   UDP-N-acetylmuramoyl-L-alanyl-gamma-D-glutamyl-L-lysyl-D-alanyl-D-alanine + Undecaprenyl phosphate → Undecaprenyl-diphospho-N-acetylmuramoyl-L-alanyl-gamma-D-glutamyl-L-lysyl-D-alanyl-D-alanine + UMP  (cytoplasm)
   Genes: C826_RS00245 or mraY

32. UDP-N-acetylglucosamine-N-acetylmuramyl-(pentapeptide)pyrophosphoryl-undecaprenol N-acetylglucosamine transferase, EC 2.4.1.227
   Undecaprenyl-diphospho-N-acetylmuramoyl-L-alanyl-gamma-D-glutamyl-L-lysyl-D-alanyl-D-alanine + UDP-N-acetyl-alpha-D-glucosamine(2-) → proton + Undecaprenyl-diphospho-N-acetylmuramoyl-(N-acetylglucosamine)-L-alanyl-gamma-D-glutamyl-L-lysyl-D-alanyl-D-alanine + UDP  (cytoplasm)
   Genes: M1L96_RS07750 or C826_RS08630

33. glutamine synthetase (uaaGgla), EC 6.3.1.2
   ATP + Ammonium + Undecaprenyl-diphospho-N-acetylmuramoyl-(N-acetylglucosamine)-L-alanyl-gamma-D-glutamyl-L-lysyl-D-alanyl-D-alanine → ADP + proton + hydrogenphosphate + Undecaprenyl-diphospho-N-acetylmuramoyl-(N-acetylglucosamine)-L-alanyl-D-isoglutaminyl-L-lysyl-D-alanyl-D-alanine  (cytoplasm)
   Genes: C826_RS04360

34. Undecaprenyl diphosphate synthase, EC 2.5.1.31
   Farnesyl diphosphate + 8 Isopentenyl diphosphate → 8 Diphosphate + Undecaprenyl diphosphate  (cytoplasm)
   Genes: C826_RS05740

35. URFGTT, EC 2.1.1.-
   2-Octaprenyl-6-methoxy-1,4-benzoquinone + S-Adenosyl-L-methionine → 2-Octaprenyl-3-methyl-6-methoxy-1,4-benzoquinone + S-Adenosyl-L-homocysteine + proton  (cytoplasm)
   Genes: 1235804.3.1734_13.peg